Organism: Solanum tuberosum
Source: MapMan bin assignment (PLAZA 5.0)

Genes assigned to this bin (43):
GRX1 GRX3 LOC102578615 LOC102580535 LOC102580667 LOC102581007 LOC102581348 LOC102581681 LOC102582011 LOC102582728 LOC102583065 LOC102583390 LOC102583719 LOC102589662 LOC102591615 LOC102592585 LOC102593125 LOC102593665 LOC102594409 LOC102594741 LOC102595060 LOC102597992 LOC102598582 LOC102598912 LOC102599295
LOC102599621 LOC102600419 LOC102600794 LOC102601430 LOC102604935 LOC102605242 LOC107058200 LOC107060467 LOC107060503 LOC107060504 LOC107060512 LOC107060513 PGSC0003DMG400010765 PGSC0003DMG400010768 PGSC0003DMG400016030 PGSC0003DMG400016031 PGSC0003DMG400016034 PGSC0003DMG400018157

MapMan bin: Protein modification > S-glutathionylation > glutaredoxin
Identifier: 18.8.1
Parent bin: Protein modification > S-glutathionylation
